IMP biosynthesis via de novo pathway in Pyrodictium delaneyi

Class: Purine metabolism. Proteins placed by automatic annotation (unreviewed entries).

Sub-pathway: N(1)-(5-phospho-D-ribosyl)glycinamide from 5-phospho-alpha-D-ribose 1-diphosphate
Step 1 of 2: amidophosphoribosyltransferase (EC 2.4.2.14). Genes: purF (Pdsh_06205, A0A0P0N401)
  5-phospho-beta-D-ribosylamine + L-glutamate + diphosphate = 5-phospho-alpha-D-ribose 1-diphosphate + L-glutamine + H2O [RHEA:14905]

Sub-pathway: N(2)-formyl-N(1)-(5-phospho-D-ribosyl)glycinamide from N(1)-(5-phospho-D-ribosyl)glycinamide (formate route)
Step 1 of 1: phosphoribosylglycinamide formyltransferase 2 (EC 6.3.1.21). Genes: purT (Pdsh_06220, A0A211YP05)
  N(1)-(5-phospho-beta-D-ribosyl)glycinamide + formate + ATP = N(2)-formyl-N(1)-(5-phospho-beta-D-ribosyl)glycinamide + ADP + phosphate + H(+) [RHEA:24829]

Sub-pathway: 5-amino-1-(5-phospho-D-ribosyl)imidazole from N(2)-formyl-N(1)-(5-phospho-D-ribosyl)glycinamide
Step 1 of 2: phosphoribosylformylglycinamidine synthase (EC 6.3.5.3). Genes: purL (Pdsh_06200, A0A0P0N574), purS (Pdsh_06190, A0A211YNI3)
  N(2)-formyl-N(1)-(5-phospho-beta-D-ribosyl)glycinamide + L-glutamine + ATP + H2O = 2-formamido-N(1)-(5-O-phospho-beta-D-ribosyl)acetamidine + L-glutamate + ADP + phosphate + H(+) [RHEA:17129]
Step 1 of 2: phosphoribosylformylglycinamidine synthase (EC 6.3.5.3); glutaminase (EC 3.5.1.2). Genes: purQ (Pdsh_06195, A0A0P0N4U0)
  N(2)-formyl-N(1)-(5-phospho-beta-D-ribosyl)glycinamide + L-glutamine + ATP + H2O = 2-formamido-N(1)-(5-O-phospho-beta-D-ribosyl)acetamidine + L-glutamate + ADP + phosphate + H(+) [RHEA:17129]
  L-glutamine + H2O = L-glutamate + NH4(+) [RHEA:15889]

Sub-pathway: 5-amino-1-(5-phospho-D-ribosyl)imidazole-4-carboxylate from 5-amino-1-(5-phospho-D-ribosyl)imidazole (N5-CAIR route)
Step 2 of 2: 5-(carboxyamino)imidazole ribonucleotide mutase (EC 5.4.99.18). Genes: purE (Pdsh_01650, A0A0N7JD05)
  5-carboxyamino-1-(5-phospho-D-ribosyl)imidazole + H(+) = 5-amino-1-(5-phospho-D-ribosyl)imidazole-4-carboxylate [RHEA:13193]

Sub-pathway: 5-amino-1-(5-phospho-D-ribosyl)imidazole-4-carboxamide from 5-amino-1-(5-phospho-D-ribosyl)imidazole-4-carboxylate
Step 1 of 2: phosphoribosylaminoimidazolesuccinocarboxamide synthase (EC 6.3.2.6). Genes: purC (Pdsh_06185, A0A211YP21)
  5-amino-1-(5-phospho-D-ribosyl)imidazole-4-carboxylate + L-aspartate + ATP = (2S)-2-[5-amino-1-(5-phospho-beta-D-ribosyl)imidazole-4-carboxamido]succinate + ADP + phosphate + 2 H(+) [RHEA:22628]
Step 2 of 2: adenylosuccinate lyase (EC 4.3.2.2). Genes: Pdsh_01705 (A0A211YRZ2)
  N(6)-(1,2-dicarboxyethyl)-AMP = fumarate + AMP [RHEA:16853]
  (2S)-2-[5-amino-1-(5-phospho-beta-D-ribosyl)imidazole-4-carboxamido]succinate = 5-amino-1-(5-phospho-beta-D-ribosyl)imidazole-4-carboxamide + fumarate [RHEA:23920]

Not placed at a step:
Other members. Genes: Pdsh_06230 (A0A0P0N451), Pdsh_06215 (A0A211YNJ1)
